Organism: Xiphophorus maculatus. Proteins placed by automatic annotation (unreviewed entries).

Sub-pathway: 5-aminolevulinate from glycine
Step 1 of 1: 5-aminolevulinate synthase (EC 2.3.1.37). Genes: ENSXMAG00000016690.2 (M4AQJ6), ENSXMAG00000017638.2 (M4AT80)
  succinyl-CoA + glycine + H(+) = 5-aminolevulinate + CO2 + CoA [RHEA:12921]

Sub-pathway: coproporphyrinogen-III from 5-aminolevulinate
Step 1 of 4: porphobilinogen synthase (EC 4.2.1.24). Genes: ENSXMAG00000008655.2 (M4A2I7)
  2 5-aminolevulinate = porphobilinogen + 2 H2O + H(+) [RHEA:24064]
Step 2 of 4: hydroxymethylbilane synthase (EC 2.5.1.61). Genes: ENSXMAG00000023756.1 (A0A3B5QRX7)
  4 porphobilinogen + H2O = hydroxymethylbilane + 4 NH4(+) [RHEA:13185]
Step 3 of 4: uroporphyrinogen-III synthase (EC 4.2.1.75). Genes: ENSXMAG00000016520.2 (M4AQ03)
  hydroxymethylbilane = uroporphyrinogen III + H2O [RHEA:18965]
Step 4 of 4: uroporphyrinogen decarboxylase (EC 4.1.1.37). Genes: ENSXMAG00000011160.2 (M4A9Q3)
  uroporphyrinogen III + 4 H(+) = coproporphyrinogen III + 4 CO2 [RHEA:19865]
  uroporphyrinogen I + 4 H(+) = coproporphyrinogen I + 4 CO2 [RHEA:31239]

Sub-pathway: protoporphyrinogen-IX from coproporphyrinogen-III (O2 route)
Step 1 of 1: coproporphyrinogen oxidase (EC 1.3.3.3). Genes: ENSXMAG00000018393.2 (M4AVD5), ENSXMAG00000025349.1 (A0A3B5PYM0)
  coproporphyrinogen III + O2 + 2 H(+) = protoporphyrinogen IX + 2 CO2 + 2 H2O [RHEA:18257]

Sub-pathway: protoporphyrin-IX from protoporphyrinogen-IX
Step 1 of 1: protoporphyrinogen oxidase (EC 1.3.3.4). Genes: ENSXMAG00000026912.1 (A0A3B5RAP7)
  protoporphyrinogen IX + 3 O2 = protoporphyrin IX + 3 H2O2 [RHEA:25576]

Not placed at a step:
Other members. Genes: ENSXMAG00000023756.1 (A0A3B5QNM9)

Pathway: protoporphyrin-IX biosynthesis (porphyrin-containing compound metabolism) in Xiphophorus maculatus.
